A KEGG organism pathway
Organism: Gimesia maris (Prokaryotes > Bacteria > Planctomycetota > Gimesia)
Derived from the reference map by orthology, which does not show that the pathway is active here.

Genes
  ppiA_2 (GmarT_48610): Peptidyl-prolyl cis-trans isomerase A precursor [K03767; EC 5.2.1.8]

The pathway described above: Viral life cycle - HIV-1 - Gimesia maris
KEGG pathway gmr03250
Class: Genetic Information Processing > Information processing in viruses
